Clusters of the STRING functional association network
Organism: Thermococcus barophilus
Each line gives the genes, then the name.

ALM74035.1, ALM74036.1, ALM74037.1, ALM74038.1, ALM74039.1, ALM74040.1, appF1, ALM74042.1, yliD, ddpB, ALM74045.1 -> Mixed, incl. Oligopeptide/dipeptide transporter, C-terminal region, and Asp/Glu racemase
appF1, ALM74042.1, yliD, ddpB, ALM74045.1 -> Oligopeptide/dipeptide transporter, C-terminal region, and ABC transporter type 1, GsiC-like, N-terminal domain
mbh1N, mbh1M, mbh1L, mbh1K, mbh1J, mbh1I, mbh1H, mbh1G, mbh1F, mbh1E, mbh1D, mbh1C, mbh1B, mbh1A, mbh2N, mbh2M, mbh2L, mbh2K, mbh2J, mbh2I, mbh2H, mbh2G, mbh2F, mbh2E, mbh2D, mbh2C, mbh2B, mbh2A, ALM75659.1, ALM75660.1, ALM75661.1, ALM75662.1, ALM75663.1, ALM75664.1, ALM75665.1, ALM75666.1, ALM75667.1, ALM75668.1, ALM75669.1, ALM75670.1, ALM75671.1, ALM75672.1, ALM75673.1, ALM75674.1, ALM75675.1, ALM75676.1, fdhA -> Mixed, incl. Oxidoreductase activity, acting on NAD(P)H, and Antiporter activity
mbh1N, mbh1M, mbh1L, mbh1K, mbh1J, mbh1I, mbh1H, mbh1G, mbh1F, mbh1E, mbh1D, mbh1C, mbh1B, mbh1A, mbh2N, mbh2M, mbh2L, mbh2K, mbh2J, mbh2I, mbh2H, mbh2G, mbh2F, mbh2E, mbh2D, mbh2C, mbh2B, mbh2A -> Mixed, incl. Ferredoxin hydrogenase complex, and Antiporter activity
mbh2N, mbh2M, mbh2L, mbh2K, mbh2J, mbh2I, mbh2H, mbh2G, mbh2F, mbh2E, mbh2D, mbh2C, mbh2B, mbh2A -> Mixed, incl. Ferredoxin hydrogenase complex, and Sodium:proton antiporter activity
mbh2H, mbh2G, mbh2F, mbh2E, mbh2C, mbh2B, mbh2A -> Mixed, incl. Sodium:proton antiporter activity, and MrpA C-terminal/MbhE
mbh2N, mbh2M, mbh2L, mbh2K, mbh2J -> Ferredoxin hydrogenase complex, and 4Fe-4S binding domain
mbh1N, mbh1M, mbh1L, mbh1K, mbh1J, mbh1I, mbh1H, mbh1G, mbh1F, mbh1E, mbh1D, mbh1C, mbh1B, mbh1A -> Mixed, incl. Ferredoxin hydrogenase complex, and Antiporter activity
mbh1H, mbh1G, mbh1F, mbh1E, mbh1D -> Mixed, incl. MrpA C-terminal/MbhE, and MrpA C-terminal/MbhD
psmA, pfdB, glpK, thsA, ALM75031.1, pan, psmB, pfdA, ALM75425.1, ALM76339.1, ALM76443.1 -> Chaperone, and Proteasome subunit
mbh1N, mbh1M, mbh1L, mbh1K, mbh1J, mbh1I -> Ferredoxin hydrogenase complex, and NADH:ubiquinone oxidoreductase, subunit 1, conserved site
psmA, pan, psmB, ALM75425.1, ALM76443.1 -> Proteasome
ALM75659.1, ALM75660.1, ALM75661.1, ALM75662.1, ALM75663.1, ALM75664.1, ALM75665.1, ALM75666.1, ALM75667.1, ALM75668.1, ALM75669.1, ALM75670.1, ALM75671.1, ALM75672.1, ALM75673.1, ALM75674.1, ALM75675.1, ALM75676.1, fdhA -> Mixed, incl. Proton-conducting membrane transporter, and Ferredoxin hydrogenase complex
ALM75666.1, ALM75667.1, ALM75668.1, ALM75669.1, ALM75670.1, ALM75671.1, ALM75672.1, ALM75673.1, ALM75674.1, ALM75675.1, ALM75676.1, fdhA -> Mixed, incl. Proton-conducting membrane transporter, and Ferredoxin hydrogenase complex
ALM75668.1, ALM75669.1, ALM75670.1, ALM75671.1, ALM75672.1, ALM75673.1, ALM75675.1 -> Proton-conducting membrane transporter, and Ferredoxin hydrogenase complex
ALM75660.1, ALM75661.1, ALM75662.1, ALM75664.1, ALM75665.1 -> Mixed, incl. Na+/H+ antiporter subunit, and Na+/H+ antiporter subunit E
mbxN, mbxK, mbxJ, mbxM, mbxH, mbxH-2, mbxG, mbxEF, mbxD, mbxC, mbxB, mbxA -> Mixed, incl. Oxidative phosphorylation, and Sodium:proton antiporter activity
mbxG, mbxEF, mbxC, mbxB, mbxA -> Sodium:proton antiporter activity, and MrpA C-terminal/MbhE
mbxN, mbxK, mbxJ, mbxM, mbxH -> Oxidative phosphorylation
ALM75506.1, ALM75507.1, ALM75508.1, ALM75510.1, ALM75512.1 -> Antiporter activity
ALM74602.1, ALM74603.1, ALM74605.1, ALM74606.1, ALM74607.1, ALM74608.1, ALM74609.1, ALM74610.1, ALM74611.1, ALM74612.1, ALM74613.1, ALM74614.1, ALM74615.1, ALM74616.1, ALM74617.1, ALM74618.1, ALM74619.1 -> Mixed, incl. Cellular respiration, and Molydopterin dinucleotide binding domain
ALM74605.1, ALM74606.1, ALM74607.1, ALM74608.1, ALM74610.1, ALM74611.1, ALM74612.1, ALM74613.1, ALM74614.1, ALM74615.1, ALM74616.1, ALM74617.1 -> Mixed, incl. NADH-Ubiquinone oxidoreductase (complex I), chain 5 N-terminus, and Oxidoreductase activity, acting on NAD(P)H
ALM74612.1, ALM74613.1, ALM74614.1, ALM74615.1, ALM74617.1 -> Mixed, incl. 4Fe-4S binding domain, and NADH dehydrogenase
pfdB, thsA, ALM75031.1, pfdA, ALM76339.1 -> Chaperone
ALM74606.1, ALM74607.1, ALM74608.1, ALM74610.1, ALM74611.1 -> Mixed, incl. Na+/H+ antiporter subunit, and Na+/H+ antiporter subunit E
frvX, ALM75275.1, ALM75276.1, ALM75277.1, ALM75278.1, ALM75279.1, ALM75280.1, ALM75281.1, ALM75282.1, ALM75283.1, ALM75284.1, ALM75285.1, ALM75286.1, ALM75287.1, cooC, cooS, cooF, ALM75291.1 -> Mixed, incl. Oxidoreductase activity, acting on NAD(P)H, and Prismane-like superfamily
ALM75275.1, ALM75276.1, ALM75277.1, ALM75278.1, ALM75280.1, ALM75281.1, ALM75282.1, ALM75283.1, ALM75284.1, ALM75285.1, ALM75286.1 -> Mixed, incl. Oxidoreductase activity, acting on NAD(P)H, and NADH:ubiquinone oxidoreductase, subunit 1, conserved site
ALM75278.1, ALM75282.1, ALM75283.1, ALM75284.1, ALM75285.1 -> Mixed, incl. NADH:ubiquinone oxidoreductase, 49kDa subunit, conserved site, and NADH:ubiquinone oxidoreductase, subunit 1, conserved site
ALM75287.1, cooC, cooS, cooF, ALM75291.1 -> Mixed, incl. Prismane-like superfamily, and NUBPL iron-transfer P-loop NTPase
ALM74620.1, ALM74621.1, ALM74622.1, ALM74623.1, ALM74684.1, ALM75462.1, ALM75513.1, ALM75514.1, ALM75515.1, hypA, ALM75517.1, ALM75518.1, bpsA, frhA1, frhB, frhG, frhA2, ALM76514.1, ALM76515.1, ALM76599.1, ALM76600.1, ALM76601.1, ALM76602.1, ALM76603.1, ALM76604.1, ALM76605.1, ALM76606.1, ALM76607.1, ALM76608.1, ALM76609.1 -> Mixed, incl. Oxidoreductase activity, acting on hydrogen as donor, and Protein maturation
ALM74620.1, ALM74621.1, ALM74622.1, ALM74623.1, ALM74684.1, ALM75513.1, ALM75514.1, frhA1, frhB, frhG, frhA2, ALM76514.1, ALM76515.1, ALM76599.1, ALM76600.1, ALM76601.1, ALM76602.1, ALM76603.1, ALM76604.1, ALM76605.1, ALM76606.1, ALM76607.1, ALM76608.1, ALM76609.1 -> Mixed, incl. Oxidoreductase activity, acting on hydrogen as donor, and 2Fe-2S
ALM74620.1, ALM74621.1, ALM74622.1, ALM74623.1, ALM74684.1, ALM75513.1, ALM75514.1, frhA1, frhB, frhG, frhA2, ALM76514.1, ALM76515.1, ALM76602.1, ALM76603.1, ALM76604.1, ALM76605.1 -> Mixed, incl. Oxidoreductase activity, acting on hydrogen as donor, and ATPase complex
ALM74620.1, ALM74621.1, ALM74622.1, ALM74623.1, frhA1, frhB, frhG, frhA2, ALM76602.1, ALM76603.1, ALM76604.1, ALM76605.1 -> Oxidoreductase activity, acting on hydrogen as donor, and 4Fe-4S dicluster domain
ALM74620.1, ALM74621.1, ALM74622.1, ALM76602.1, ALM76603.1, ALM76604.1, ALM76605.1 -> Sulfur metabolism, and 4Fe-4S dicluster domain
ALM74623.1, frhA1, frhB, frhG, frhA2 -> Coenzyme F420 hydrogenase activity
ALM74684.1, ALM75513.1, ALM75514.1, ALM76514.1, ALM76515.1 -> ATPase complex, and Iron ion binding
ALM76599.1, ALM76600.1, ALM76601.1, ALM76606.1, ALM76607.1, ALM76608.1, ALM76609.1 -> Mixed, incl. Thi4 family, and Elongation factor Tu domain 4
leuS, glyS, pheS, pheT, cysS, thrS, valS, metG, argS, serS, tyrS, asnS, hisS, trpS, ileS, ALM76597.1 -> Aminoacyl-tRNA synthetase
ALM75462.1, hypA, ALM75517.1, ALM75518.1, bpsA -> Mixed, incl. Peptidase A31 family, and Metallochaperone activity
ALM74975.1, ALM74976.1, ALM74977.1, ALM74978.1, ALM74979.1 -> Protein of unknown function DUF257, and NagB/RpiA transferase-like
